AGORA2 Turicibacter sanguinis ERR1022323: Transport, extracellular (part 1 of 2)
Organism: Turicibacter sanguinis ERR1022323
136 reactions and 156 genes.

- meso-2,6-Diaminoheptanedioate [extracellular space] + H+ [extracellular space] ⇌ meso-2,6-Diaminoheptanedioate [cytosol] + H+ [cytosol]. meso-2,6-Diaminoheptanedioate transport via proton symport, reversible, no gene assigned.
- Acetaldehyde [extracellular space] ⇌ Acetaldehyde [cytosol]. Acetaldehyde Reversible Transport, no gene assigned. MetaNetX MNXR95212.
- N-acetyl-D-glucosamine [extracellular space] + Phosphoenolpyruvate [cytosol] → N-acetyl-D-glucosamine 6-phosphate(2-) [cytosol] + Pyruvate [cytosol]. N-Acetyl-D-glucosamine transport via PEP:Pyr PTS (EC 2.7.1.69), encoded by ERR1022323.contigs.RAST.CDS.2648 and unknown genes. MetaNetX MNXR81468.
- Acetate [extracellular space] ⇌ Acetate [cytosol]. acetate transporter, no gene assigned.
- Adenosine [extracellular space] + H+ [extracellular space] ⇌ Adenosine [cytosol] + H+ [cytosol]. Adenosine Transport Cnt3, encoded by ERR1022323.contigs.RAST.CDS.2278. MetaNetX MNXR491.
- Adenosylcobalamin [extracellular space] + ATP [cytosol] + H2O [cytosol] → Adenosylcobalamin [cytosol] + ADP [cytosol] + H+ [cytosol] + phosphate [cytosol]. Adenosylcobalamin transport via ABC system, encoded by (ERR1022323.contigs.RAST.CDS.3738 or ERR1022323.contigs.RAST.CDS.4440 or ERR1022323.contigs.RAST.CDS.988) and (ERR1022323.contigs.RAST.CDS.4441 or ERR1022323.contigs.RAST.CDS.989) and (ERR1022323.contigs.RAST.CDS.3737 or ERR1022323.contigs.RAST.CDS.5269). MetaNetX MNXR79875.
- 2-Oxoglutarate [extracellular space] + H+ [extracellular space] ⇌ 2-Oxoglutarate [cytosol] + H+ [cytosol]. 2-oxoglutarate reversible transport via symport, no gene assigned. MetaNetX MNXR599.
- L-alanyl-L-aspartate [extracellular space] + ATP [cytosol] + H2O [cytosol] → ADP [cytosol] + L-alanyl-L-aspartate [cytosol] + H+ [cytosol] + phosphate [cytosol]. L-alanyl-L-aspartate transport via ABC system, encoded by (ERR1022323.contigs.RAST.CDS.6616 or ERR1022323.contigs.RAST.CDS.802 or ERR1022323.contigs.RAST.CDS.4029) or (ERR1022323.contigs.RAST.CDS.804 or ERR1022323.contigs.RAST.CDS.4031 or ERR1022323.contigs.RAST.CDS.6614) or (ERR1022323.contigs.RAST.CDS.6615 or ERR1022323.contigs.RAST.CDS.803 or ERR1022323.contigs.RAST.CDS.4030) or (ERR1022323.contigs.RAST.CDS.6067 or ERR1022323.contigs.RAST.CDS.6612 or ERR1022323.contigs.RAST.CDS.4033 or ERR1022323.contigs.RAST.CDS.834 or ERR1022323.contigs.RAST.CDS.806). MetaNetX MNXR66728.
- L-alanyl-L-glutamine [extracellular space] + ATP [cytosol] + H2O [cytosol] → ADP [cytosol] + L-alanyl-L-glutamine [cytosol] + H+ [cytosol] + phosphate [cytosol]. L-alanyl-L-glutamine transport via ABC system, encoded by (ERR1022323.contigs.RAST.CDS.6616 or ERR1022323.contigs.RAST.CDS.802 or ERR1022323.contigs.RAST.CDS.4029) or (ERR1022323.contigs.RAST.CDS.6614 or ERR1022323.contigs.RAST.CDS.804 or ERR1022323.contigs.RAST.CDS.4031) or (ERR1022323.contigs.RAST.CDS.4030 or ERR1022323.contigs.RAST.CDS.6615 or ERR1022323.contigs.RAST.CDS.803) or (ERR1022323.contigs.RAST.CDS.4033 or ERR1022323.contigs.RAST.CDS.806 or ERR1022323.contigs.RAST.CDS.834 or ERR1022323.contigs.RAST.CDS.6067 or ERR1022323.contigs.RAST.CDS.6612). MetaNetX MNXR66733.
- L-alanyl-L-glutamate [extracellular space] + ATP [cytosol] + H2O [cytosol] → ADP [cytosol] + L-alanyl-L-glutamate [cytosol] + H+ [cytosol] + phosphate [cytosol]. L-alanyl-L-glutamate transport via ABC system, encoded by (ERR1022323.contigs.RAST.CDS.4029 or ERR1022323.contigs.RAST.CDS.6616 or ERR1022323.contigs.RAST.CDS.802) or (ERR1022323.contigs.RAST.CDS.6614 or ERR1022323.contigs.RAST.CDS.804 or ERR1022323.contigs.RAST.CDS.4031) or (ERR1022323.contigs.RAST.CDS.6615 or ERR1022323.contigs.RAST.CDS.803 or ERR1022323.contigs.RAST.CDS.4030) or (ERR1022323.contigs.RAST.CDS.4033 or ERR1022323.contigs.RAST.CDS.834 or ERR1022323.contigs.RAST.CDS.806 or ERR1022323.contigs.RAST.CDS.6067 or ERR1022323.contigs.RAST.CDS.6612). MetaNetX MNXR27782.
- L-alanylglycine [extracellular space] + ATP [cytosol] + H2O [cytosol] → ADP [cytosol] + L-alanylglycine [cytosol] + H+ [cytosol] + phosphate [cytosol]. L-alanylglycine transport via ABC system, encoded by (ERR1022323.contigs.RAST.CDS.4029 or ERR1022323.contigs.RAST.CDS.802 or ERR1022323.contigs.RAST.CDS.6616) or (ERR1022323.contigs.RAST.CDS.6614 or ERR1022323.contigs.RAST.CDS.804 or ERR1022323.contigs.RAST.CDS.4031) or (ERR1022323.contigs.RAST.CDS.4030 or ERR1022323.contigs.RAST.CDS.803 or ERR1022323.contigs.RAST.CDS.6615) or (ERR1022323.contigs.RAST.CDS.4033 or ERR1022323.contigs.RAST.CDS.806 or ERR1022323.contigs.RAST.CDS.834 or ERR1022323.contigs.RAST.CDS.6067 or ERR1022323.contigs.RAST.CDS.6612). MetaNetX MNXR66734.
- L-alanyl-L-histidine [extracellular space] + ATP [cytosol] + H2O [cytosol] → ADP [cytosol] + L-alanyl-L-histidine [cytosol] + H+ [cytosol] + phosphate [cytosol]. L-alanyl-L-histidine transport via ABC system, encoded by (ERR1022323.contigs.RAST.CDS.802 or ERR1022323.contigs.RAST.CDS.6616 or ERR1022323.contigs.RAST.CDS.4029) or (ERR1022323.contigs.RAST.CDS.804 or ERR1022323.contigs.RAST.CDS.4031 or ERR1022323.contigs.RAST.CDS.6614) or (ERR1022323.contigs.RAST.CDS.4030 or ERR1022323.contigs.RAST.CDS.6615 or ERR1022323.contigs.RAST.CDS.803) or (ERR1022323.contigs.RAST.CDS.6612 or ERR1022323.contigs.RAST.CDS.6067 or ERR1022323.contigs.RAST.CDS.834 or ERR1022323.contigs.RAST.CDS.4033 or ERR1022323.contigs.RAST.CDS.806). MetaNetX MNXR66735.
- L-alanyl-L-leucine [extracellular space] + ATP [cytosol] + H2O [cytosol] → ADP [cytosol] + L-alanyl-L-leucine [cytosol] + H+ [cytosol] + phosphate [cytosol]. L-alanyl-L-leucine transport via ABC system, encoded by (ERR1022323.contigs.RAST.CDS.4029 or ERR1022323.contigs.RAST.CDS.802 or ERR1022323.contigs.RAST.CDS.6616) or (ERR1022323.contigs.RAST.CDS.804 or ERR1022323.contigs.RAST.CDS.4031 or ERR1022323.contigs.RAST.CDS.6614) or (ERR1022323.contigs.RAST.CDS.4030 or ERR1022323.contigs.RAST.CDS.6615 or ERR1022323.contigs.RAST.CDS.803) or (ERR1022323.contigs.RAST.CDS.6612 or ERR1022323.contigs.RAST.CDS.6067 or ERR1022323.contigs.RAST.CDS.4033 or ERR1022323.contigs.RAST.CDS.834 or ERR1022323.contigs.RAST.CDS.806). MetaNetX MNXR66736.
- L-alanyl-L-threonine [extracellular space] + ATP [cytosol] + H2O [cytosol] → ADP [cytosol] + L-alanyl-L-threonine [cytosol] + H+ [cytosol] + phosphate [cytosol]. L-alanyl-L-threonine transport via ABC system, encoded by (ERR1022323.contigs.RAST.CDS.6616 or ERR1022323.contigs.RAST.CDS.802 or ERR1022323.contigs.RAST.CDS.4029) or (ERR1022323.contigs.RAST.CDS.4031 or ERR1022323.contigs.RAST.CDS.804 or ERR1022323.contigs.RAST.CDS.6614) or (ERR1022323.contigs.RAST.CDS.4030 or ERR1022323.contigs.RAST.CDS.6615 or ERR1022323.contigs.RAST.CDS.803) or (ERR1022323.contigs.RAST.CDS.4033 or ERR1022323.contigs.RAST.CDS.834 or ERR1022323.contigs.RAST.CDS.806 or ERR1022323.contigs.RAST.CDS.6067 or ERR1022323.contigs.RAST.CDS.6612). MetaNetX MNXR79909.
- L-alanine [extracellular space] + Sodium [extracellular space] ⇌ L-alanine [cytosol] + Sodium [cytosol]. Alanine-Sodium symporter, encoded by ERR1022323.contigs.RAST.CDS.5488 or ERR1022323.contigs.RAST.CDS.4681. MetaNetX MNXR637.
- Arbutin [extracellular space] + Phosphoenolpyruvate [cytosol] → Arbutin 6-phosphate [cytosol] + Pyruvate [cytosol]. arbutin transport via PEP:Pyr PTS, encoded by unknown gene and (ERR1022323.contigs.RAST.CDS.6419 or ERR1022323.contigs.RAST.CDS.1519 or ERR1022323.contigs.RAST.CDS.5405) and (ERR1022323.contigs.RAST.CDS.5405 or ERR1022323.contigs.RAST.CDS.1519 or ERR1022323.contigs.RAST.CDS.6419) and (ERR1022323.contigs.RAST.CDS.5405 or ERR1022323.contigs.RAST.CDS.6419 or ERR1022323.contigs.RAST.CDS.1519) and ERR1022323.contigs.RAST.CDS.2648. MetaNetX MNXR27756.
- L-arabinose [extracellular space] + ATP [cytosol] + H2O [cytosol] → ADP [cytosol] + L-arabinose [cytosol] + H+ [cytosol] + phosphate [cytosol]. L-arabinose transport via ABC system (EC 3.6.3.17), encoded by ERR1022323.contigs.RAST.CDS.6627 or ERR1022323.contigs.RAST.CDS.3000. MetaNetX MNXR774.
- L-arabinose [extracellular space] + H+ [extracellular space] ⇌ L-arabinose [cytosol] + H+ [cytosol]. L-arabinose transport via proton symport, encoded by ERR1022323.contigs.RAST.CDS.5390 or ERR1022323.contigs.RAST.CDS.4759. MetaNetX MNXR775.
- (R)-3-hydroxybutyrate [extracellular space] ⇌ (R)-3-hydroxybutyrate [cytosol]. Transport of (R)-3-hydroxybutanoate [extraorganism-cytosol](passive), encoded by ERR1022323.contigs.RAST.CDS.4630. MetaNetX MNXR29431.
- ATP [cytosol] + Biotin [extracellular space] + H2O [cytosol] → ADP [cytosol] + Biotin [cytosol] + H+ [cytosol] + phosphate [cytosol]. Biotin transport via ABC system, encoded by ERR1022323.contigs.RAST.CDS.3742. MetaNetX MNXR27598.
- calcium(2+) [extracellular space] + H+ [cytosol] → calcium(2+) [cytosol] + H+ [extracellular space]. Calcium transport via proton antiport, irreversible, no gene assigned. MetaNetX MNXR1036.
- ATP [cytosol] + Cob(I)alamin [extracellular space] + H2O [cytosol] → ADP [cytosol] + Cob(I)alamin [cytosol] + H+ [cytosol] + phosphate [cytosol]. Cob(1)alamin transport via ABC system (EC 3.6.3.33), encoded by (ERR1022323.contigs.RAST.CDS.5269 or ERR1022323.contigs.RAST.CDS.3737) and (ERR1022323.contigs.RAST.CDS.989 or ERR1022323.contigs.RAST.CDS.4441) and ERR1022323.contigs.RAST.CDS.991 and (ERR1022323.contigs.RAST.CDS.3738 or ERR1022323.contigs.RAST.CDS.988 or ERR1022323.contigs.RAST.CDS.4440). MetaNetX MNXR81871.
- ATP [cytosol] + Cob(II)alamin [extracellular space] + H2O [cytosol] → ADP [cytosol] + Cob(II)alamin [cytosol] + H+ [cytosol] + phosphate [cytosol]. Cob(II)alamin transport via ABC system, encoded by (ERR1022323.contigs.RAST.CDS.4441 or ERR1022323.contigs.RAST.CDS.989) and (ERR1022323.contigs.RAST.CDS.5269 or ERR1022323.contigs.RAST.CDS.3737) and (ERR1022323.contigs.RAST.CDS.3738 or ERR1022323.contigs.RAST.CDS.988 or ERR1022323.contigs.RAST.CDS.4440). MetaNetX MNXR79901.
- ATP [cytosol] + Cadmium [cytosol] + H2O [cytosol] → ADP [cytosol] + Cadmium [extracellular space] + H+ [cytosol] + phosphate [cytosol]. cadmium transport out via ABC system (EC 3.6.3.3, 3.6.3.46), encoded by ERR1022323.contigs.RAST.CDS.5601 or ERR1022323.contigs.RAST.CDS.886 or ERR1022323.contigs.RAST.CDS.6081 or ERR1022323.contigs.RAST.CDS.6048 or ERR1022323.contigs.RAST.CDS.4383 or ERR1022323.contigs.RAST.CDS.4509 or ERR1022323.contigs.RAST.CDS.2231 or ERR1022323.contigs.RAST.CDS.6035. MetaNetX MNXR19981.
- cellobiose [extracellular space] + Phosphoenolpyruvate [cytosol] → 6-Phospho-beta-D-glucosyl-(1,4)-D-glucose [cytosol] + Pyruvate [cytosol]. cellobiose transport via PEPPyr PTS, encoded by (ERR1022323.contigs.RAST.CDS.3895 and ERR1022323.contigs.RAST.CDS.3897) or ERR1022323.contigs.RAST.CDS.3896. MetaNetX MNXR66727.
- ATP [cytosol] + L-cysteinylglycine [extracellular space] + H2O [cytosol] → ADP [cytosol] + L-cysteinylglycine [cytosol] + H+ [cytosol] + phosphate [cytosol]. L-cysteinylglycine transport via ABC system, encoded by (ERR1022323.contigs.RAST.CDS.4029 or ERR1022323.contigs.RAST.CDS.802 or ERR1022323.contigs.RAST.CDS.6616) or (ERR1022323.contigs.RAST.CDS.4031 or ERR1022323.contigs.RAST.CDS.804 or ERR1022323.contigs.RAST.CDS.6614) or (ERR1022323.contigs.RAST.CDS.803 or ERR1022323.contigs.RAST.CDS.6615 or ERR1022323.contigs.RAST.CDS.4030) or (ERR1022323.contigs.RAST.CDS.834 or ERR1022323.contigs.RAST.CDS.4033 or ERR1022323.contigs.RAST.CDS.806 or ERR1022323.contigs.RAST.CDS.6612 or ERR1022323.contigs.RAST.CDS.6067). MetaNetX MNXR1130.
- CO2 [extracellular space] ⇌ CO2 [cytosol]. CO2 Transporter via Diffusion, no gene assigned. MetaNetX MNXR96810.
- Co2+ [cytosol] ⇌ Co2+ [extracellular space]. cobalt transport in/out via permease (no H+), encoded by ERR1022323.contigs.RAST.CDS.6798. MetaNetX MNXR82021.
- chromate [cytosol] + H+ [extracellular space] ⇌ chromate [extracellular space] + H+ [cytosol]. chromate transport out via proton antiport, encoded by ERR1022323.contigs.RAST.CDS.2857 or ERR1022323.contigs.RAST.CDS.2858 or ERR1022323.contigs.RAST.CDS.2531 or ERR1022323.contigs.RAST.CDS.2530. MetaNetX MNXR79905.
- Cytidine [extracellular space] + H+ [extracellular space] ⇌ Cytidine [cytosol] + H+ [cytosol]. Cytidine Transport in via Proton Symport, Reversible, encoded by ERR1022323.contigs.RAST.CDS.2278. MetaNetX MNXR1379.
- 2-deoxyadenosine [extracellular space] + H+ [extracellular space] ⇌ 2-deoxyadenosine [cytosol] + H+ [cytosol]. deoxyadenosine transport in via proton symport reversible, encoded by unknown gene and ERR1022323.contigs.RAST.CDS.2278. MetaNetX MNXR1406.
- Deoxycytidine [extracellular space] + H+ [extracellular space] ⇌ Deoxycytidine [cytosol] + H+ [cytosol]. deoxycytidine transport in via proton symport reversible, encoded by ERR1022323.contigs.RAST.CDS.2278. MetaNetX MNXR1480.
- Deoxyguanosine [extracellular space] + H+ [extracellular space] → Deoxyguanosine [cytosol] + H+ [cytosol]. deoxyguanosine transport in via proton symport, encoded by ERR1022323.contigs.RAST.CDS.2278. MetaNetX MNXR1529.
- Deoxyinosine [extracellular space] + H+ [extracellular space] → Deoxyinosine [cytosol] + H+ [cytosol]. deoxyinosine transport in via proton symport, encoded by ERR1022323.contigs.RAST.CDS.2278. MetaNetX MNXR1603.
- Deoxyuridine [extracellular space] + H+ [extracellular space] → Deoxyuridine [cytosol] + H+ [cytosol]. deoxyuridine transport in via proton symport, encoded by ERR1022323.contigs.RAST.CDS.2278. MetaNetX MNXR1815.
- H+ [extracellular space] + D-lactate [extracellular space] ⇌ H+ [cytosol] + D-lactate [cytosol]. D-Lactate Transport via Proton Symport, no gene assigned. MetaNetX MNXR97838.
- Ethanol [extracellular space] + H+ [extracellular space] ⇌ Ethanol [cytosol] + H+ [cytosol]. ethanol reversible transport via proton symport, no gene assigned.
- ATP [cytosol] + Fe2+ [extracellular space] + H2O [cytosol] → ADP [cytosol] + Fe2+ [cytosol] + H+ [cytosol] + phosphate [cytosol]. iron (II) transport via ABC system, encoded by ERR1022323.contigs.RAST.CDS.6816 or ERR1022323.contigs.RAST.CDS.797 or ERR1022323.contigs.RAST.CDS.2105 or ERR1022323.contigs.RAST.CDS.1259. MetaNetX MNXR2211.
- ATP [cytosol] + Fe3+ [extracellular space] + H2O [cytosol] → ADP [cytosol] + Fe3+ [cytosol] + H+ [cytosol] + phosphate [cytosol]. iron (III) transport via ABC system (EC 3.6.3.30), no gene assigned. MetaNetX MNXR2227.
- ATP [cytosol] + Ferrichrome [extracellular space] + H2O [cytosol] → ADP [cytosol] + Ferrichrome [cytosol] + H+ [cytosol] + phosphate [cytosol]. Ferrichrome transport via ABC module, encoded by unknown gene and ERR1022323.contigs.RAST.CDS.6380 and unknown gene. MetaNetX MNXR2233.
- ATP [cytosol] + 2 Citrate [extracellular space] + Fe3+ [extracellular space] + H2O [cytosol] → ADP [cytosol] + 2 Citrate [cytosol] + Fe3+ [cytosol] + H+ [cytosol] + phosphate [cytosol]. iron (III) dicitrate transport via ABC system, encoded by ERR1022323.contigs.RAST.CDS.5270. MetaNetX MNXR2236.
- Folate [extracellular space] + H+ [extracellular space] ⇌ Folate [cytosol] + H+ [cytosol]. Folate Transport via Proton Symport, no gene assigned. MetaNetX MNXR99612.
- Formate [extracellular space] + H+ [extracellular space] ⇌ Formate [cytosol] + H+ [cytosol]. formate transport in via proton symport, encoded by ERR1022323.contigs.RAST.CDS.3619. MetaNetX MNXR2278.
- D-Fructose [extracellular space] + Phosphoenolpyruvate [cytosol] → D-Fructose 1-phosphate [cytosol] + Pyruvate [cytosol]. D-fructose transport via PEP:Pyr PTS, encoded by unknown gene and ERR1022323.contigs.RAST.CDS.4340 and ERR1022323.contigs.RAST.CDS.2648 and ERR1022323.contigs.RAST.CDS.4340 and ERR1022323.contigs.RAST.CDS.4340. MetaNetX MNXR82881.
- galactitol [extracellular space] + Phosphoenolpyruvate [cytosol] → Galactitol 1-phosphate [cytosol] + Pyruvate [cytosol]. Galactitol transport via PEP:Pyr PTS, encoded by unknown genes and ERR1022323.contigs.RAST.CDS.2648 and ERR1022323.contigs.RAST.CDS.1923 and unknown gene. MetaNetX MNXR2532.
- D-Galacturonate [cytosol] + H+ [cytosol] ⇌ D-Galacturonate [extracellular space] + H+ [extracellular space]. galacturonate transport in via proton symport, encoded by ERR1022323.contigs.RAST.CDS.1925. MetaNetX MNXR93934.
- D-Galactose [extracellular space] + 2 H+ [extracellular space] ⇌ D-Galactose [cytosol] + 2 H+ [cytosol]. D-Galactose Transport via Proton Symport, encoded by ERR1022323.contigs.RAST.CDS.4759 or ERR1022323.contigs.RAST.CDS.5390. MetaNetX MNXR100027.
- D-Glucosamine [extracellular space] + Phosphoenolpyruvate [cytosol] → D-Glucosamine 6-phosphate [cytosol] + Pyruvate [cytosol]. D-glucosamine transport via PEP:Pyr PTS, encoded by unknown gene and ERR1022323.contigs.RAST.CDS.2648. MetaNetX MNXR2545.
- D-glucuronate [extracellular space] + H+ [extracellular space] ⇌ D-glucuronate [cytosol] + H+ [cytosol]. glucuronate transport in via proton symport, encoded by ERR1022323.contigs.RAST.CDS.1925. MetaNetX MNXR2684.
- ATP [cytosol] + D-glucose [extracellular space] + H2O [cytosol] → ADP [cytosol] + D-glucose [cytosol] + H+ [cytosol] + phosphate [cytosol]. D-glucose transport via ABC system (EC 3.6.3.17), encoded by ERR1022323.contigs.RAST.CDS.3000 or ERR1022323.contigs.RAST.CDS.6627. MetaNetX MNXR93922.
- D-glucose [extracellular space] + Phosphoenolpyruvate [cytosol] → D-Glucose 6-phosphate [cytosol] + Pyruvate [cytosol]. D-glucose transport via PEP:Pyr PTS, encoded by (ERR1022323.contigs.RAST.CDS.2646 and ERR1022323.contigs.RAST.CDS.2646 and ERR1022323.contigs.RAST.CDS.2646) or (ERR1022323.contigs.RAST.CDS.2646 and unknown gene and ERR1022323.contigs.RAST.CDS.2646 and ERR1022323.contigs.RAST.CDS.2646 and ERR1022323.contigs.RAST.CDS.2648) or ((ERR1022323.contigs.RAST.CDS.1765 or ERR1022323.contigs.RAST.CDS.4191 or ERR1022323.contigs.RAST.CDS.2645) and (ERR1022323.contigs.RAST.CDS.1765 or ERR1022323.contigs.RAST.CDS.4191 or ERR1022323.contigs.RAST.CDS.2645)). MetaNetX MNXR93928.
- ATP [cytosol] + L-glutamine [extracellular space] + H2O [cytosol] → ADP [cytosol] + L-glutamine [cytosol] + H+ [cytosol] + phosphate [cytosol]. L-glutamine transport via ABC system (EC 3.6.3.21), encoded by unknown genes and ERR1022323.contigs.RAST.CDS.4471. MetaNetX MNXR2704.
- L-glutamate [extracellular space] + H+ [extracellular space] ⇌ L-glutamate [cytosol] + H+ [cytosol]. L-glutamate transport via proton symport, reversible, encoded by ERR1022323.contigs.RAST.CDS.1540. MetaNetX MNXR31615.
- ATP [cytosol] + Glycyl-L-asparagine [extracellular space] + H2O [cytosol] → ADP [cytosol] + Glycyl-L-asparagine [cytosol] + H+ [cytosol] + phosphate [cytosol]. Glycyl-L-asparagine transport via ABC system, encoded by (ERR1022323.contigs.RAST.CDS.802 or ERR1022323.contigs.RAST.CDS.6616 or ERR1022323.contigs.RAST.CDS.4029) or (ERR1022323.contigs.RAST.CDS.804 or ERR1022323.contigs.RAST.CDS.4031 or ERR1022323.contigs.RAST.CDS.6614) or (ERR1022323.contigs.RAST.CDS.4030 or ERR1022323.contigs.RAST.CDS.6615 or ERR1022323.contigs.RAST.CDS.803) or (ERR1022323.contigs.RAST.CDS.806 or ERR1022323.contigs.RAST.CDS.4033 or ERR1022323.contigs.RAST.CDS.834 or ERR1022323.contigs.RAST.CDS.6067 or ERR1022323.contigs.RAST.CDS.6612). MetaNetX MNXR66738.
- ATP [cytosol] + Glycyl-L-aspartate [extracellular space] + H2O [cytosol] → ADP [cytosol] + Glycyl-L-aspartate [cytosol] + H+ [cytosol] + phosphate [cytosol]. Glycyl-L-aspartate transport via ABC system, encoded by (ERR1022323.contigs.RAST.CDS.6616 or ERR1022323.contigs.RAST.CDS.802 or ERR1022323.contigs.RAST.CDS.4029) or (ERR1022323.contigs.RAST.CDS.6614 or ERR1022323.contigs.RAST.CDS.4031 or ERR1022323.contigs.RAST.CDS.804) or (ERR1022323.contigs.RAST.CDS.803 or ERR1022323.contigs.RAST.CDS.6615 or ERR1022323.contigs.RAST.CDS.4030) or (ERR1022323.contigs.RAST.CDS.6067 or ERR1022323.contigs.RAST.CDS.6612 or ERR1022323.contigs.RAST.CDS.4033 or ERR1022323.contigs.RAST.CDS.834 or ERR1022323.contigs.RAST.CDS.806). MetaNetX MNXR66732.
- ATP [cytosol] + Glycerol 3-phosphate [extracellular space] + H2O [cytosol] → ADP [cytosol] + Glycerol 3-phosphate [cytosol] + H+ [cytosol] + phosphate [cytosol]. sn-Glycerol 3-phosphate transport via ABC system (EC 3.6.3.20), encoded by ERR1022323.contigs.RAST.CDS.3003 or ERR1022323.contigs.RAST.CDS.2464. MetaNetX MNXR2750.
- ATP [cytosol] + Gly-Cys [extracellular space] + H2O [cytosol] → ADP [cytosol] + Gly-Cys [cytosol] + H+ [cytosol] + phosphate [cytosol]. Gly-Cys ABC transporter, encoded by (ERR1022323.contigs.RAST.CDS.6616 or ERR1022323.contigs.RAST.CDS.802 or ERR1022323.contigs.RAST.CDS.4029) or (ERR1022323.contigs.RAST.CDS.804 or ERR1022323.contigs.RAST.CDS.4031 or ERR1022323.contigs.RAST.CDS.6614) or (ERR1022323.contigs.RAST.CDS.6615 or ERR1022323.contigs.RAST.CDS.803 or ERR1022323.contigs.RAST.CDS.4030) or (ERR1022323.contigs.RAST.CDS.6067 or ERR1022323.contigs.RAST.CDS.6612 or ERR1022323.contigs.RAST.CDS.806 or ERR1022323.contigs.RAST.CDS.4033 or ERR1022323.contigs.RAST.CDS.834). MetaNetX MNXR29608.
- ATP [cytosol] + Glycyl-L-glutamine [extracellular space] + H2O [cytosol] → ADP [cytosol] + Glycyl-L-glutamine [cytosol] + H+ [cytosol] + phosphate [cytosol]. Glycyl-L-glutamine transport via ABC system, encoded by (ERR1022323.contigs.RAST.CDS.6616 or ERR1022323.contigs.RAST.CDS.802 or ERR1022323.contigs.RAST.CDS.4029) or (ERR1022323.contigs.RAST.CDS.6614 or ERR1022323.contigs.RAST.CDS.804 or ERR1022323.contigs.RAST.CDS.4031) or (ERR1022323.contigs.RAST.CDS.4030 or ERR1022323.contigs.RAST.CDS.6615 or ERR1022323.contigs.RAST.CDS.803) or (ERR1022323.contigs.RAST.CDS.806 or ERR1022323.contigs.RAST.CDS.4033 or ERR1022323.contigs.RAST.CDS.834 or ERR1022323.contigs.RAST.CDS.6612 or ERR1022323.contigs.RAST.CDS.6067). MetaNetX MNXR66739.
- ATP [cytosol] + Glycyl-L-glutamate [extracellular space] + H2O [cytosol] → ADP [cytosol] + Glycyl-L-glutamate [cytosol] + H+ [cytosol] + phosphate [cytosol]. Glycyl-L-glutamate transport via ABC system, encoded by (ERR1022323.contigs.RAST.CDS.802 or ERR1022323.contigs.RAST.CDS.6616 or ERR1022323.contigs.RAST.CDS.4029) or (ERR1022323.contigs.RAST.CDS.6614 or ERR1022323.contigs.RAST.CDS.804 or ERR1022323.contigs.RAST.CDS.4031) or (ERR1022323.contigs.RAST.CDS.4030 or ERR1022323.contigs.RAST.CDS.803 or ERR1022323.contigs.RAST.CDS.6615) or (ERR1022323.contigs.RAST.CDS.6067 or ERR1022323.contigs.RAST.CDS.6612 or ERR1022323.contigs.RAST.CDS.4033 or ERR1022323.contigs.RAST.CDS.834 or ERR1022323.contigs.RAST.CDS.806). MetaNetX MNXR66729.
- Glycylleucine [extracellular space] + H+ [extracellular space] → Glycylleucine [cytosol] + H+ [cytosol]. Transport of Glycylleucine by the Apical Pept1 Amino Acid Transporters, encoded by (ERR1022323.contigs.RAST.CDS.6616 or ERR1022323.contigs.RAST.CDS.802 or ERR1022323.contigs.RAST.CDS.4029) or (ERR1022323.contigs.RAST.CDS.4031 or ERR1022323.contigs.RAST.CDS.804 or ERR1022323.contigs.RAST.CDS.6614) or (ERR1022323.contigs.RAST.CDS.4030 or ERR1022323.contigs.RAST.CDS.6615 or ERR1022323.contigs.RAST.CDS.803) or (ERR1022323.contigs.RAST.CDS.6612 or ERR1022323.contigs.RAST.CDS.6067 or ERR1022323.contigs.RAST.CDS.4033 or ERR1022323.contigs.RAST.CDS.834 or ERR1022323.contigs.RAST.CDS.806). MetaNetX MNXR100350.
- ATP [cytosol] + Glycyl-L-methionine [extracellular space] + H2O [cytosol] → ADP [cytosol] + Glycyl-L-methionine [cytosol] + H+ [cytosol] + phosphate [cytosol]. Glycyl-L-methionine transport via ABC system, encoded by (ERR1022323.contigs.RAST.CDS.4029 or ERR1022323.contigs.RAST.CDS.6616 or ERR1022323.contigs.RAST.CDS.802) or (ERR1022323.contigs.RAST.CDS.804 or ERR1022323.contigs.RAST.CDS.4031 or ERR1022323.contigs.RAST.CDS.6614) or (ERR1022323.contigs.RAST.CDS.803 or ERR1022323.contigs.RAST.CDS.6615 or ERR1022323.contigs.RAST.CDS.4030) or (ERR1022323.contigs.RAST.CDS.6612 or ERR1022323.contigs.RAST.CDS.6067 or ERR1022323.contigs.RAST.CDS.806 or ERR1022323.contigs.RAST.CDS.4033 or ERR1022323.contigs.RAST.CDS.834). MetaNetX MNXR66730.